Mismatch repair - Syntrophotalea carbinolica
KEGG pathway pca03430
Organism: Syntrophotalea carbinolica (Prokaryotes > Bacteria > Thermodesulfobacteriota > Syntrophotalea)
Projected from a reference pathway through KEGG orthologs, so not all of it need apply to this organism.
Class: Genetic Information Processing > Replication and repair

Genes
* ligA (Pcar_2213): DNA ligase, NAD-dependent [K01972; EC 6.5.1.2]
* dnaE-1 (Pcar_1222): DNA polymerase III, alpha subunit [K02337; EC 2.7.7.7]
* dnaN (Pcar_0002): DNA polymerase III, beta subunit [K02338; EC 2.7.7.7]
* holC (Pcar_1548): DNA polymerase III, chi subunit [K02339; EC 2.7.7.7]
* holA (Pcar_1415): DNA polymerase III, delta subunit [K02340; EC 2.7.7.7]
* holB (Pcar_1692): DNA polymerase III, delta-prime subunit [K02341; EC 2.7.7.7]
* Pcar_2613: 3'-to-5' exonuclease, putative [K02342; EC 2.7.7.7]
* dnaX (Pcar_0374): DNA polymerase III, gamma and tau subunits [K02343; EC 2.7.7.7]
* ssb (Pcar_0643): single-strand-binding protein [K03111]
* mutS-1 (Pcar_1510): DNA mismatch repair protein MutS [K03555]
* mutL (Pcar_1304): DNA mismatch repair protein MutL [K03572]
* xseA (Pcar_1670): exodeoxyribonuclease VII, large subunit [K03601; EC 3.1.11.6]
* xseB (Pcar_1669): exodeoxyribonuclease VII, small subunit [K03602; EC 3.1.11.6]
* pcrA (Pcar_2793): ATP-dependent DNA helicase PcrA [K03657; EC 5.6.2.4]
* Pcar_2914: helicase, putative [K03657; EC 5.6.2.4]
* rep (Pcar_2961): ATP-dependent DNA helicase Rep [K03657; EC 5.6.2.4]
* mutS-2 (Pcar_2680): DNA mismatch repair protein MutS2 [K07456]
* recJ (Pcar_1890): single-stranded-DNA-specific exonuclease [K07462; EC 3.1.-.-]
